# RNA biosynthesis > RNA polymerase II-dependent transcription > transcription initiation > TATA box-binding protein (TBP) regulation > TBP-associated factor (MOT1)

Organism: Arabidopsis thaliana
Source: MapMan bin assignment (PLAZA 5.0)

Genes assigned to this bin (1):
- RGD3 (ROOT GROWTH DEFECTIVE 3)

Identifier: 15.3.3.6.2
Parent bin: RNA biosynthesis > RNA polymerase II-dependent transcription > transcription initiation > TATA box-binding protein (TBP) regulation
